Organism: Gracilibacillus boraciitolerans JCM 21714. Proteins placed by automatic annotation (unreviewed entries).

Other members. Genes: lspA (JCM21714_668, W4VFW6)

Pathway: lipoprotein biosynthesis (signal peptide cleavage) (protein modification) in Gracilibacillus boraciitolerans JCM 21714.
